Lipopolysaccharide biosynthesis - Pseudomyxococcus flavus
KEGG pathway pfly00540
Organism: Pseudomyxococcus flavus (Prokaryotes > Bacteria > Myxococcota > Pseudomyxococcus)
Projected from a reference pathway through KEGG orthologs, so not all of it need apply to this organism.
Only part of this genome's gene assignments is listed here.
Class: Metabolism > Glycan biosynthesis and metabolism

[KDO2-lipid A biosynthesis, Raetz pathway, LpxL-LpxM type (module M00060, partly present)]
1. UDP-N-acetyl-alpha-D-glucosamine => UDP-3-O-(3-hydroxytetradecanoyl)-N-acetylglucosamine. (3R)-3-Hydroxytetradecanoyl-[acyl-carrier protein] + UDP-N-acetyl-alpha-D-glucosamine <=> Acyl-carrier protein + UDP-3-O-(3-hydroxytetradecanoyl)-N-acetylglucosamine (R04567, EC 2.3.1.129). Catalysed by UDP-N-acetylglucosamine acyltransferase: lpxA (VZL07_00130).
2. UDP-3-O-(3-hydroxytetradecanoyl)-N-acetylglucosamine => UDP-3-O-(3-hydroxytetradecanoyl)-D-glucosamine. UDP-3-O-(3-hydroxytetradecanoyl)-N-acetylglucosamine + H2O <=> UDP-3-O-(3-hydroxytetradecanoyl)-D-glucosamine + Acetate (R04587, EC 3.5.1.108). Catalysed by UDP-3-O-[3-hydroxymyristoyl] N-acetylglucosamine deacetylase: lpxC (VZL07_01445).
3. UDP-3-O-(3-hydroxytetradecanoyl)-D-glucosamine => UDP-2,3-bis(3-hydroxytetradecanoyl)glucosamine. UDP-3-O-(3-hydroxytetradecanoyl)-D-glucosamine + (3R)-3-Hydroxytetradecanoyl-[acyl-carrier protein] <=> UDP-2,3-bis(3-hydroxytetradecanoyl)glucosamine + Acyl-carrier protein (R04550, EC 2.3.1.191). Catalysed by UDP-3-O-[3-hydroxymyristoyl] glucosamine N-acyltransferase: lpxD (VZL07_00140).
4. UDP-2,3-bis(3-hydroxytetradecanoyl)glucosamine => Lipid X. Reaction R04549.
5. UDP-2,3-bis(3-hydroxytetradecanoyl)glucosamine + Lipid X => Lipid A disaccharide. UDP-2,3-bis(3-hydroxytetradecanoyl)glucosamine + Lipid X <=> UDP + Lipid A disaccharide (R04606, EC 2.4.1.182). Catalysed by lipid-A-disaccharide synthase: lpxB (VZL07_00100).
6. Lipid A disaccharide => 2,3,2'3'-Tetrakis(3-hydroxytetradecanoyl)-D-glucosaminyl-1,6-beta-D-glucosamine 1,4'-bisphosphate. ATP + Lipid A disaccharide <=> ADP + 2,3,2'3'-Tetrakis(3-hydroxytetradecanoyl)-D-glucosaminyl-1,6-beta-D-glucosamine 1,4'-bisphosphate (R04657, EC 2.7.1.130). Catalysed by tetraacyldisaccharide 4'-kinase: lpxK (VZL07_00065).
7. 2,3,2'3'-Tetrakis(3-hydroxytetradecanoyl)-D-glucosaminyl-1,6-beta-D-glucosamine 1,4'-bisphosphate => 3-Deoxy-D-manno-octulosonyl-lipid IV(A). Reaction R04658.
8. 3-Deoxy-D-manno-octulosonyl-lipid IV(A) => KDO2-lipid IVA. Reaction R05074.
9. KDO2-lipid IVA => Lauroyl-KDO2-lipid IV(A). Reaction R05146.
10. Lauroyl-KDO2-lipid IV(A) => KDO2-lipid A. Reaction R05075.
